Organism: Bifidobacterium goeldii. Proteins placed by automatic annotation (unreviewed entries).

Sub-pathway: (S)-dihydroorotate from bicarbonate
Step 1 of 3: carbamoyl-phosphate synthase (glutamine-hydrolyzing) (EC 6.3.5.5); glutaminase (EC 3.5.1.2). Genes: carA (D2E25_1070, A0A430FJU1)
  hydrogencarbonate + L-glutamine + 2 ATP + H2O = carbamoyl phosphate + L-glutamate + 2 ADP + phosphate + 2 H(+) [RHEA:18633]
  L-glutamine + H2O = L-glutamate + NH4(+) [RHEA:15889]
Step 1 of 3: carbamoyl-phosphate synthase (glutamine-hydrolyzing) (EC 6.3.5.5); carbamoyl-phosphate synthase (ammonia) (EC 6.3.4.16). Genes: carB (D2E25_1071, A0A430FK49)
  hydrogencarbonate + L-glutamine + 2 ATP + H2O = carbamoyl phosphate + L-glutamate + 2 ADP + phosphate + 2 H(+) [RHEA:18633]
  hydrogencarbonate + NH4(+) + 2 ATP = carbamoyl phosphate + 2 ADP + phosphate + 2 H(+) [RHEA:18029]
Step 2 of 3: aspartate carbamoyltransferase (EC 2.1.3.2). Genes: pyrB (D2E25_1286, A0A430FK90)
  carbamoyl phosphate + L-aspartate = N-carbamoyl-L-aspartate + phosphate + H(+) [RHEA:20013]

Sub-pathway: UMP from orotate
Step 1 of 2: orotate phosphoribosyltransferase (EC 2.4.2.10). Genes: pyrE (D2E25_1292, A0A430FKA0)
  orotidine 5'-phosphate + diphosphate = orotate + 5-phospho-alpha-D-ribose 1-diphosphate [RHEA:10380]
Step 2 of 2: orotidine-5'-phosphate decarboxylase (EC 4.1.1.23). Genes: gmk (D2E25_1072, A0A430FJP0), pyrF (D2E25_1289, A0A430FKE9)
  orotidine 5'-phosphate + H(+) = UMP + CO2 [RHEA:11596]

Not placed at a step:
Member. Genes: pyrD (D2E25_1291, A0A430FKT4)
  (S)-dihydroorotate + A = orotate + AH2 [RHEA:18073]

Pathway: UMP biosynthesis via de novo pathway (pyrimidine metabolism) in Bifidobacterium goeldii.
